Organism: Pisum sativum
Source: MapMan bin assignment (PLAZA 5.0)

Component (1):
Psat7g209680

Component prohibitin (2):
Psat5g228720, Psat4g180120

MapMan bin: Protein homeostasis > proteolysis > metallopeptidase activities > FtsH endopeptidase activities > FtsH mitochondrial protease complexes > FtsH3/10 matrix-AAA protease heterodimers
Identifier: 19.4.5.8.1.2
Parent bin: Protein homeostasis > proteolysis > metallopeptidase activities > FtsH endopeptidase activities > FtsH mitochondrial protease complexes
Child terms with annotated genes: Protein homeostasis > proteolysis > metallopeptidase activities > FtsH endopeptidase activities > FtsH mitochondrial protease complexes > FtsH3/10 matrix-AAA protease heterodimers > component Fts3/10 (1); Protein homeostasis > proteolysis > metallopeptidase activities > FtsH endopeptidase activities > FtsH mitochondrial protease complexes > FtsH3/10 matrix-AAA protease heterodimers > component prohibitin (2)
